A KEGG organism pathway
Organism: Latimeria chalumnae (coelacanth) (Eukaryotes > Animals > Fishes > Coelacanthiformes)
Derived from the reference map by orthology, which does not show that the pathway is active here.

Genes:
- GET3 (102365783): arsA arsenite transporter, ATP-binding, homolog 1 (bacterial) [K01551; EC 7.3.2.7, 7.3.-.-]
- SRP14 (102362302): signal recognition particle subunit SRP14 [K03104]
- SRP19 (102356059): signal recognition particle subunit SRP19 [K03105]
- SRP54 (102349140): signal recognition particle subunit SRP54 [K03106; EC 3.6.5.4]
- SRP68 (102352299): signal recognition particle subunit SRP68 [K03107]
- SRP72 (102354724): signal recognition particle subunit SRP72 [K03108]
- 102356890: signal recognition particle subunit SRP72 [K03108]
- SRP9 (102351972): signal recognition particle subunit SRP9 [K03109]
- OXA1L (102354650): OXA1L, mitochondrial inner membrane protein [K03217]
- SEC61G (106703905): Sec61 translocon gamma subunit [K07342]
- HSPA5 (102359987): heat shock protein family A (Hsp70) member 5 [K09490; EC 5.6.1.10]
- SEC63 (102358941): translocation protein SEC63 [K09540]
- IMMP1L (102353611): inner mitochondrial membrane peptidase subunit 1 [K09647; EC 3.4.21.-]
- SEC61A1 (102358133): Sec61 translocon alpha 1 subunit [K10956]
- SEC61A2 (102359033): Sec61 translocon alpha 2 subunit [K10956]
- SRPRB (102350138): signal recognition particle receptor subunit beta [K12272]
- SEC62 (102357344): translocation protein SEC62 [K12275]
- SPCS1 (102350524): signal peptidase complex subunit 1 [K12946; EC 3.4.-.-]
- SPCS2 (102367016): signal peptidase complex subunit 2 [K12947; EC 3.4.-.-]
- SPCS3 (102367527): signal peptidase complex subunit 3 [K12948; EC 3.4.-.-]
- SEC11A (102350540): SEC11 homolog A, signal peptidase complex subunit [K13280; EC 3.4.21.89]
- SEC11C (102361463): SEC11 homolog C, signal peptidase complex subunit [K13280; EC 3.4.21.89]
- SRPRA (102359290): signal recognition particle receptor subunit alpha [K13431]
- SGTA (102357264): small glutamine rich tetratricopeptide repeat containing alpha [K16365]
- GET1 (102352234): tryptophan rich basic protein [K22384]
- GET4 (102355214): golgi to ER traffic protein 4 [K23387]
- 102357654: ubiquitin-like protein 4A [K23388]
- UBL4A (106705257): ubiquitin like 4A [K23388]
- BAG6 (102365362): large proline-rich protein BAG6 [K23390]
- TMEM208 (102365016): SRP-independent targeting protein 2 [K27164]

The pathway described above: Protein export - Latimeria chalumnae (coelacanth)
KEGG pathway lcm03060
Class: Genetic Information Processing > Folding, sorting and degradation
